D-ribose degradation in Labedella endophytica

Class: Carbohydrate metabolism. Proteins placed by automatic annotation (unreviewed entries).

Sub-pathway: D-ribose 5-phosphate from beta-D-ribopyranose
Step 1 of 2: D-ribose pyranase (EC 5.4.99.62). Genes: rbsD (ELQ94_09345, A0A3S0VUA6)
  beta-D-ribopyranose = beta-D-ribofuranose [RHEA:25432]
Step 2 of 2: ribokinase (EC 2.7.1.15). Genes: rbsK (ELQ94_09340, A0A433JU34)
  D-ribose + ATP = D-ribose 5-phosphate + ADP + H(+) [RHEA:13697]
